Organism: Candidatus Manganitrophus noduliformans. Proteins placed by automatic annotation (unreviewed entries).

Sub-pathway: thiamine phosphate from 4-amino-2-methyl-5-diphosphomethylpyrimidine and 4-methyl-5-(2-phosphoethyl)-thiazole
Step 1 of 1: thiamine phosphate synthase (EC 2.5.1.3). Genes: thiE (MNODULE_06715, A0A7X6DNM3), thiE (MNODULE_20750, A0A7X6DU37)
  2-[(2R,5Z)-2-carboxy-4-methylthiazol-5(2H)-ylidene]ethyl phosphate + 4-amino-2-methyl-5-(diphosphooxymethyl)pyrimidine + 2 H(+) = thiamine phosphate + CO2 + diphosphate [RHEA:47844]
  4-methyl-5-(2-phosphooxyethyl)-thiazole + 4-amino-2-methyl-5-(diphosphooxymethyl)pyrimidine + H(+) = thiamine phosphate + diphosphate [RHEA:22328]
  2-(2-carboxy-4-methylthiazol-5-yl)ethyl phosphate + 4-amino-2-methyl-5-(diphosphooxymethyl)pyrimidine + 2 H(+) = thiamine phosphate + CO2 + diphosphate [RHEA:47848]

Sub-pathway: thiamine diphosphate from thiamine phosphate
Step 1 of 1: thiamine-phosphate kinase (EC 2.7.4.16). Genes: thiL (MNODULE_01250, A0A7X6DLE9)
  thiamine phosphate + ATP = thiamine diphosphate + ADP [RHEA:15913]

Not placed at a step:
Member: tRNA uracil 4-sulfurtransferase (EC 2.8.1.4). Genes: thiI (MNODULE_08525, A0A7X6DP36)
  [ThiI sulfur-carrier protein]-S-sulfanyl-L-cysteine + a uridine in tRNA + 2 reduced [2Fe-2S]-[ferredoxin] + ATP + H(+) = [ThiI sulfur-carrier protein]-L-cysteine + a 4-thiouridine in tRNA + 2 oxidized [2Fe-2S]-[ferredoxin] + AMP + diphosphate [RHEA:24176]
  [ThiS sulfur-carrier protein]-C-terminal Gly-Gly-AMP + S-sulfanyl-L-cysteinyl-[cysteine desulfurase] + AH2 = [ThiS sulfur-carrier protein]-C-terminal-Gly-aminoethanethioate + L-cysteinyl-[cysteine desulfurase] + A + AMP + 2 H(+) [RHEA:43340]
Member: phosphomethylpyrimidine synthase (EC 4.1.99.17). Genes: thiC (MNODULE_17960, A0A7X6ICL1)
  5-amino-1-(5-phospho-beta-D-ribosyl)imidazole + S-adenosyl-L-methionine = 4-amino-2-methyl-5-(phosphooxymethyl)pyrimidine + CO + 5'-deoxyadenosine + formate + L-methionine + 3 H(+) [RHEA:24840]
Member: thiazole synthase (EC 2.8.1.10). Genes: thiG (MNODULE_06710, A0A7X6DP19)
  [ThiS sulfur-carrier protein]-C-terminal-Gly-aminoethanethioate + 2-iminoacetate + 1-deoxy-D-xylulose 5-phosphate = [ThiS sulfur-carrier protein]-C-terminal Gly-Gly + 2-[(2R,5Z)-2-carboxy-4-methylthiazol-5(2H)-ylidene]ethyl phosphate + 2 H2O + H(+) [RHEA:26297]
Member: aminopyrimidine aminohydrolase (EC 3.5.99.2). Genes: tenA (MNODULE_10660, A0A7X6DQ28)
  4-amino-5-aminomethyl-2-methylpyrimidine + H2O = 4-amino-5-hydroxymethyl-2-methylpyrimidine + NH4(+) [RHEA:31799]
  thiamine + H2O = 5-(2-hydroxyethyl)-4-methylthiazole + 4-amino-5-hydroxymethyl-2-methylpyrimidine + H(+) [RHEA:17509]
Member: sulfide-dependent adenosine diphosphate thiazole synthase (EC 2.4.2.59). Genes: thi4 (MNODULE_17965, A0A7X6ICA3)
  hydrogen sulfide + glycine + NAD(+) = ADP-5-ethyl-4-methylthiazole-2-carboxylate + nicotinamide + 3 H2O + H(+) [RHEA:55704]

Pathway: thiamine diphosphate biosynthesis (cofactor biosynthesis) in Candidatus Manganitrophus noduliformans.
